# RNA biosynthesis > transcriptional regulation > transcription factor (E2F)

Organism: Triticum turgidum
Source: MapMan bin assignment (PLAZA 5.0)

Genes assigned to this bin (13):
TRITD2Av1G007770, TRITD2Av1G180930, TRITD2Bv1G009540, TRITD2Bv1G148850, TRITD3Bv1G000010, TRITD5Av1G094650, TRITD5Bv1G077130, TRITD6Av1G103090, TRITD6Av1G191620, TRITD6Bv1G106520, TRITD6Bv1G182600, TRITD7Av1G067330, TRITD7Bv1G042810

Identifier: 15.5.10
Parent bin: RNA biosynthesis > transcriptional regulation
